# Predicted complex CMTM5-RNF139
Organism: Homo sapiens
Complex Portal accession: CPX-19437

Components:
- RNF139 (E3 ubiquitin-protein ligase RNF139, UniProt Q8WU17)
- CMTM5 (CKLF-like MARVEL transmembrane domain-containing protein 5, UniProt Q96DZ9)

hu.MAP: huMAP3_05720.1
Evidence: machine learning method evidence used in automatic assertion (ECO:0008004)